Organism: Pseudomonas mucidolens. Proteins placed by automatic annotation (unreviewed entries).

Sub-pathway: UMP from uracil
Step 1 of 1: uracil phosphoribosyltransferase (EC 2.4.2.9). Genes: upp (SAMN05216202_0155, A0A1H2LP91)
  UMP + diphosphate = 5-phospho-alpha-D-ribose 1-diphosphate + uracil [RHEA:13017]

Pathway: UMP biosynthesis via salvage pathway (pyrimidine metabolism) in Pseudomonas mucidolens.
